Organism: Pigmentiphaga kullae. Proteins placed by automatic annotation (unreviewed entries).

Member: UDP-glucose 4-epimerase (EC 5.1.3.2). Genes: EV675_5770 (A0A4Q7N6Q5)
  UDP-alpha-D-glucose = UDP-alpha-D-galactose [RHEA:22168]

Pathway: galactose metabolism (carbohydrate metabolism) in Pigmentiphaga kullae.
